# Sulfur metabolism - Pseudonocardia alni
KEGG pathway palq00920
Organism: Pseudonocardia alni (Prokaryotes > Bacteria > Actinomycetota > Pseudonocardia)
Derived from the reference map by orthology, which does not show that the pathway is active here.
Only part of this genome's gene assignments is listed here.
Class: Metabolism > Energy metabolism

Reactions
* Sulfate <=> Adenylyl sulfate. ATP + Sulfate <=> Diphosphate + Adenylyl sulfate (R00529, EC 2.7.7.4). Catalysed by sulfate adenylyltransferase subunit 2: cysD (PaSha_02080).
* 3-(Methylthio)acryloyl-CoA => Methanethiol + Acetaldehyde. 3-(Methylthio)acryloyl-CoA + 2 H2O <=> Acetaldehyde + Methanethiol + CoA + CO2 (R10936, EC 4.2.1.155). Catalysed by (methylthio)acryloyl-CoA hydratase: PaSha_03990.
* S,S-Dimethyl-beta-propiothetin <=> Dimethyl sulfide + Acrylic acid (R02574, EC 4.4.1.3). Catalysed by dimethylpropiothetin dethiomethylase: PaSha_16460.
* Thiosulfate => Sulfite. Thiosulfate + Cyanide ion <=> Sulfite + Thiocyanate (R01931, EC 2.8.1.1). Catalysed by thiosulfate/3-mercaptopyruvate sulfurtransferase: PaSha_20555.
* Dimethyl sulfone => Methanesulfonic acid. Dimethyl sulfone + 2 Reduced FMN + 2 Oxygen <=> Methanesulfonic acid + Formaldehyde + 2 FMN + 2 H2O (R10203, EC 1.14.14.35). Catalysed by dimethylsulfone monooxygenase: sfnG (PaSha_04580).
